Glutathione biosynthesis in Drosophila sechellia

Class: Sulfur metabolism. Proteins placed by automatic annotation (unreviewed entries).

Sub-pathway: glutathione from L-cysteine and L-glutamate
Step 1 of 2: glutamate--cysteine ligase (EC 6.3.2.2). Genes: Dsec\GM11211 (Dsec_GM11211, B4IKW5)
  L-cysteine + L-glutamate + ATP = gamma-L-glutamyl-L-cysteine + ADP + phosphate + H(+) [RHEA:13285]
Step 2 of 2: glutathione synthase (EC 6.3.2.3). Genes: Dsec\GM22865 (Dsec_GM22865, B4I6L3)
  gamma-L-glutamyl-L-cysteine + glycine + ATP = glutathione + ADP + phosphate + H(+) [RHEA:13557]

Not placed at a step:
Other members. Genes: Dsec\GM23630 (Dsec_GM23630, B4HER6)
